Glycerol degradation via glycerol kinase pathway in Kushneria avicenniae

Class: Polyol metabolism. Proteins placed by automatic annotation (unreviewed entries).

Sub-pathway: sn-glycerol 3-phosphate from glycerol
Step 1 of 1: glycerol kinase (EC 2.7.1.30). Genes: glpK (SAMN05421848_3278, A0A1I1N162)
  glycerol + ATP = sn-glycerol 3-phosphate + ADP + H(+) [RHEA:21644]
